# Cushing syndrome - Eumetopias jubatus (Steller sea lion)
KEGG pathway eju04934
Organism: Eumetopias jubatus (Steller sea lion) (Eukaryotes > Animals > Mammals > Carnivora)
Derived from the reference map by orthology, which does not show that the pathway is active here.
Class: Human Diseases > Endocrine and metabolic disease

[Interactions and regulation (reference wiring, genes placed by orthology)]
- CRH activates CRHR1/CRHR2.
- CRHR1/CRHR2 activates GNAS/114197962 [GNAS].
- GNAS/114197962 [GNAS] activates ADCY1 group (ADCY1, ADCY2, ADCY3, ADCY4, ADCY5, ADCY6, ADCY7, ADCY8, ADCY9, 114202960 [ADCY7]).
- ADCY1 group activates 3',5'-Cyclic AMP.
- 3',5'-Cyclic AMP activates PRKACA/PRKACB.
- PRKACA/PRKACB activates CACNA1C group (CACNA1C, CACNA1D, CACNA1F, CACNA1S).
- PRKACA/PRKACB activates RAP1A/RAP1B and CREB1 group (CREB1, ATF2, ATF4, CREB3L4, CREB3L2, CREB3L1, CREB3, CREB3L3, CREB5, ATF6B, 114203954 [ATF6B]) by phosphorylation.
- RAP1A/RAP1B activates BRAF.
- BRAF activates MAP2K1/MAP2K2 by phosphorylation.
- MAP2K1/MAP2K2 activates MAPK1/MAPK3 by phosphorylation.
- MAPK1/MAPK3 activates 114225887 [NR4A1] by phosphorylation.
- 114225887 [NR4A1] induces expression of POMC.
- CREB1 group induces expression of POMC.
- The complex of MEN1 + RBBP5 group (RBBP5, WDR5, WDR5B, KMT2A, KMT2D) induces expression of CDKN2C, CDKN2B, 114218214 [CDKN2A] and CDKN1B.
- 114218214 [CDKN2A] inhibits the complex of CCND1 + CDK4/CDK6.
- The complex of CCND1 + CDK4/CDK6 phosphorylates RB1.
- RB1 has lost its interaction with E2F1 group (E2F1, E2F2, E2F3, 114203528 [transcription factor E2F2]).
- CDKN2B inhibits the complex of CCND1 + CDK4/CDK6.
- CDKN2C inhibits the complex of CCND1 + CDK4/CDK6.
- CDKN1B inhibits the complex of CDK2 + CCNE2/CCNE1.
- The complex of CDK2 + CCNE2/CCNE1 phosphorylates RB1.
- RASD1 has lost its interaction with GNAI3/GNAI1/GNAI2.
- GNAI3/GNAI1/GNAI2 inhibits ADCY1 group.
- Calcium cation activates CAMK2B group (CAMK2B, CAMK2A, CAMK2G, CAMK2D, 114211871 [CAMK2]).
- CAMK2B group activates RAP1A/RAP1B.
- 2,3,7,8-Tetrachlorodibenzodioxin binds the complex of AHR + AIP/AIPL1.
- The complex of AHR + ARNT induces expression of CDKN1B.
- CDKN1A inhibits the complex of CDK2 + CCNE2/CCNE1.
- USP8 activates EGFR.
- EGFR indirectly activates MAPK1/MAPK3.
- POMC activates the complex of MRAP + MC2R.
- AGT activates AGTR1.
- AGTR1 activates GNAQ/GNA11.
- GNAQ/GNA11 activates PLCB1 group (PLCB1, PLCB4, PLCB3, PLCB2).
- PLCB1 group activates D-myo-Inositol 1,4,5-trisphosphate.
- D-myo-Inositol 1,4,5-trisphosphate activates ITPR1/ITPR2/ITPR3.
- MC2R activates GNAS/114197962 [GNAS].
- PRKACA/PRKACB inhibits KCNK2.
- PRKACA/PRKACB activates NR5A1, 114225887 [NR4A1], SP1, PBX1 and CREB1 group.
- NR5A1 induces expression of 114204069 [CYP11B1]/114204070 [CYP11B1], CYP17A1, 114202796 [STAR] and NCEH1.
- CREB1 group induces expression of 114202796 [STAR], 114204069 [CYP11B1]/114204070 [CYP11B1], CYP17A1 and NCEH1.
- PBX1 induces expression of 114204069 [CYP11B1]/114204070 [CYP11B1], CYP17A1, 114202796 [STAR] and NCEH1.
- SP1 induces expression of 114204069 [CYP11B1]/114204070 [CYP11B1], CYP17A1, 114202796 [STAR] and NCEH1.
- 114225887 [NR4A1] induces expression of 114204069 [CYP11B1]/114204070 [CYP11B1], CYP17A1, 114202796 [STAR] and NCEH1.
- Calcium cation inhibits KCNK2.
- WNT2B group (WNT2B, WNT2, WNT3, WNT3A, WNT4, WNT5A, WNT5B, WNT6, WNT7A, WNT7B, WNT8B, WNT8A, WNT9B, WNT9A, WNT10A, WNT10B, WNT11, WNT16, WNT1) activates FZD1 group (FZD1, FZD7, FZD2, FZD3, FZD4, FZD5, FZD8, FZD6, FZD10, FZD9).
- FZD1 group activates DVL3/DVL1/DVL2.
- DVL3/DVL1/DVL2 inhibits GSK3B.
- GSK3B inhibits the complex of APC/APC2 + AXIN1/AXIN2 + CTNNB1 by phosphorylation.
- The complex of APC/APC2 + AXIN1/AXIN2 + CTNNB1 activates TCF7 group (TCF7, TCF7L1, TCF7L2, LEF1, 114202904 [TCF7L2]).

[Genes]
- HSD3B2 (114208061): 3 beta-hydroxysteroid dehydrogenase/Delta 5-->4-isomerase type 2 [K00070; EC 1.1.1.145, 5.3.3.1]
- WNT2B (114208066): wingless-type MMTV integration site family, member 2 [K00182]
- WNT2 (114210673): wingless-type MMTV integration site family, member 2 [K00182]
- WNT3 (114196745): wingless-type MMTV integration site family, member 3 [K00312]
- WNT3A (114202639): wingless-type MMTV integration site family, member 3 [K00312]
- WNT4 (114199068): wingless-type MMTV integration site family, member 4 [K00408]
- WNT5A (114214665): wingless-type MMTV integration site family, member 5 [K00444]
- WNT5B (114222452): wingless-type MMTV integration site family, member 5 [K00444]
- WNT6 (114200140): wingless-type MMTV integration site family, member 6 [K00445]
- 114204069: cytochrome P450 11B1, mitochondrial-like [K00497; EC 1.14.15.4]
- 114204070: cytochrome P450 11B1, mitochondrial-like [K00497; EC 1.14.15.4]
- CYP11A1 (114206275): cholesterol side-chain cleavage enzyme, mitochondrial [K00498; EC 1.14.15.6]
- CYP17A1 (114205173): steroid 17-alpha-hydroxylase/17,20 lyase [K00512; EC 1.14.14.19, 1.14.14.32]
- CYP21A2 (114222188): steroid 21-hydroxylase [K00513; EC 1.14.14.16]
- WNT7A (114207813): wingless-type MMTV integration site family, member 7 [K00572]
- WNT7B (114218310): wingless-type MMTV integration site family, member 7 [K00572]
- WNT8B (114205431): wingless-type MMTV integration site family, member 8 [K00714]
- WNT8A (114209399): wingless-type MMTV integration site family, member 8 [K00714]
- WNT9B (114196719): wingless-type MMTV integration site family, member 9 [K01064]
- WNT9A (114202637): wingless-type MMTV integration site family, member 9 [K01064]
- WNT10A (114200138): wingless-type MMTV integration site family, member 10 [K01357]
- WNT10B (114225848): wingless-type MMTV integration site family, member 10 [K01357]
- WNT11 (114218817): wingless-type MMTV integration site family, member 11 [K01384]
- WNT16 (114210567): wingless-type MMTV integration site family, member 16 [K01558]
- FH (114215677): fumarate hydratase, mitochondrial [K01679; EC 4.2.1.2]
- APC (114208628): adenomatous polyposis coli protein isoform X1 [K02085]
- APC2 (114226123): adenomatous polyposis coli protein 2 [K02085]
- CDK4 (114214999): cyclin-dependent kinase 4 [K02089; EC 2.7.11.22]
- CDK6 (114221423): cyclin-dependent kinase 6 [K02091; EC 2.7.11.22]
- CTNNB1 (114212343): catenin beta-1 [K02105]
- AXIN1 (114215556): axin-1 isoform X1 [K02157]
- CDK2 (114215075): cyclin-dependent kinase 2 isoform X1 [K02206; EC 2.7.11.22]
- FZD2 (114200602): frizzled 2 [K02235]
- FZD3 (114217517): frizzled 3 [K02329]
- DVL3 (114207018): segment polarity protein dishevelled [K02353]
- DVL1 (114213366): segment polarity protein dishevelled [K02353]
- DVL2 (114225361): segment polarity protein dishevelled [K02353]
- FZD4 (114226598): frizzled-4 [K02354]
- FZD5 (114216001): frizzled 5/8 [K02375]
- FZD8 (114222430): frizzled 5/8 [K02375]
- FZD6 (114216070): frizzled 6 [K02376]
- FZD1 (114220805): frizzled 1/7 [K02432]
- FZD7 (114224354): frizzled 1/7 [K02432]
- TCF7 (114209512): transcription factor 7 isoform X1 [K02620]
- FZD10 (114197812): frizzled-10 [K02842]
- FZD9 (114214284): frizzled-9 [K02842]
- GSK3B (114214730): glycogen synthase kinase-3 beta isoform X1 [K03083; EC 2.7.11.26]
- WNT1 (114225695): wingless-type MMTV integration site family, member 1 [K03209]
- AGTR1 (114209124): type-1 angiotensin II receptor [K04166]
- MC2R (114198058): melanocortin 2 receptor [K04200]
- PRKACA (114197723): cAMP-dependent protein kinase catalytic subunit alpha isoform X1 [K04345; EC 2.7.11.11]
- PRKACB (114208397): cAMP-dependent protein kinase catalytic subunit beta isoform X1 [K04345; EC 2.7.11.11]
- RAP1A (114207895): ras-related protein Rap-1A [K04353]
- EGFR (114213645): epidermal growth factor receptor isoform X1 [K04361; EC 2.7.10.1]
- BRAF (114211580): serine/threonine-protein kinase B-raf isoform X1 [K04365; EC 2.7.11.1]
- MAP2K1 (114206298): dual specificity mitogen-activated protein kinase kinase 1 [K04368; EC 2.7.12.2]
- MAP2K2 (114226331): dual specificity mitogen-activated protein kinase kinase 2 [K04369; EC 2.7.12.2]
- MAPK1 (114202353): mitogen-activated protein kinase 1 [K04371; EC 2.7.11.24]
- MAPK3 (114214409): mitogen-activated protein kinase 3 [K04371; EC 2.7.11.24]
- ATF4 (114218458): cyclic AMP-dependent transcription factor ATF-4 [K04374]
- AXIN2 (114216129): axin 2 [K04385]
- ATF2 (114224124): cyclic AMP-dependent transcription factor ATF-2 isoform X1 [K04450]
- 114225887: nuclear receptor subfamily 4 group A member 1 [K04465]
- TCF7L1 (114223462): transcription factor 7-like 1 [K04490]
- TCF7L2 (114202903): transcription factor 7-like 2 isoform X1 [K04491]
- 114202904: transcription factor 7-like 2 isoform X1 [K04491]
- LEF1 (114222653): lymphoid enhancer-binding factor 1 isoform X1 [K04492]
- CCND1 (114220310): G1/S-specific cyclin-D1 [K04503]
- CAMK2B (114202281): calcium/calmodulin-dependent protein kinase type II subunit beta [K04515; EC 2.7.11.17]
- 114211871: calcium/calmodulin-dependent protein kinase type II subunit alpha-like [K04515; EC 2.7.11.17]
- CAMK2A (114211898): calcium/calmodulin-dependent protein kinase type II subunit alpha isoform X1 [K04515; EC 2.7.11.17]
- CAMK2G (114214078): calcium/calmodulin-dependent protein kinase type II subunit gamma isoform X1 [K04515; EC 2.7.11.17]
- CAMK2D (114222643): calcium/calmodulin-dependent protein kinase type II subunit delta isoform X1 [K04515; EC 2.7.11.17]
- CRHR1 (114196741): corticotropin releasing hormone receptor 1 [K04578]
- CRHR2 (114221230): corticotropin releasing hormone receptor 2 [K04579]
- GNAI3 (114207900): guanine nucleotide-binding protein G(k) subunit alpha [K04630]
- GNAI1 (114222284): guanine nucleotide-binding protein G(i) subunit alpha-1 [K04630]
- GNAI2 (114225129): guanine nucleotide-binding protein G(i) subunit alpha-2 [K04630]
- GNAS (114197913): guanine nucleotide-binding protein G(s) subunit alpha isoforms XLas isoform X1 [K04632]
- 114197962: neuroendocrine secretory protein 55 [K04632]
- GNAQ (114198742): guanine nucleotide-binding protein G(q) subunit alpha [K04634]
- GNA11 (114226318): guanine nucleotide-binding protein subunit alpha-11 [K04635]
- SP1 (114225869): transcription factor Sp1 [K04684]
- CDKN2B (114218207): cyclin-dependent kinase 4 inhibitor B isoform X1 [K04685]
- CACNA1C (114222521): voltage-dependent L-type calcium channel subunit alpha-1C isoform X1 [K04850]
- CACNA1D (114225091): voltage-dependent L-type calcium channel subunit alpha-1D isoform X1 [K04851]
- CACNA1F (114216787): voltage-dependent L-type calcium channel subunit alpha-1F isoform X1 [K04853]
- CACNA1G (114202826): voltage-dependent T-type calcium channel subunit alpha-1G isoform X1 [K04854]
- CACNA1H (114215745): voltage-dependent calcium channel T type alpha-1H [K04855]
- CACNA1I (114218522): voltage-dependent calcium channel T type alpha-1I [K04856]
- CACNA1S (114221937): voltage-dependent L-type calcium channel subunit alpha-1S [K04857]
- KCNA4 (114220006): potassium voltage-gated channel Shaker-related subfamily A member 4 [K04877]
- KCNK2 (114222904): potassium channel subfamily K member 2 [K04913]
- KCNK3 (114205784): potassium channel subfamily K member 3 [K04914]
- ITPR1 (114207665): inositol 1,4,5-trisphosphate receptor type 1 isoform X1 [K04958]
- ITPR2 (114216613): inositol 1,4,5-trisphosphate receptor type 2 [K04959]
- ITPR3 (114222155): inositol 1,4,5-trisphosphate receptor type 3 isoform X1 [K04960]
- POMC (114205770): proopiomelanocortin [K05228]
- CRH (114213302): corticotropin-releasing hormone [K05256]
- PLCB1 (114216386): 1-phosphatidylinositol 4,5-bisphosphate phosphodiesterase beta-1 [K05858; EC 3.1.4.11]
- PLCB4 (114216392): 1-phosphatidylinositol 4,5-bisphosphate phosphodiesterase beta-4 isoform X1 [K05858; EC 3.1.4.11]
- PLCB3 (114220426): 1-phosphatidylinositol 4,5-bisphosphate phosphodiesterase beta-3 [K05858; EC 3.1.4.11]
- PLCB2 (114221305): 1-phosphatidylinositol 4,5-bisphosphate phosphodiesterase beta-2 [K05858; EC 3.1.4.11]
- CREB1 (114215964): cyclic AMP-responsive element-binding protein 1 isoform X1 [K05870]
- RB1 (114210238): retinoblastoma-associated protein [K06618]
- E2F3 (114212498): transcription factor E2F3 isoform X1 [K06620]
- 114218214: tumor suppressor ARF-like isoform X1 [K06621]
- CDKN2C (114212009): cyclin-dependent kinase 4 inhibitor C [K06622]
- CDKN1B (114221704): cyclin-dependent kinase inhibitor 1B [K06624]
- CDKN1A (114222230): cyclin-dependent kinase inhibitor 1 [K06625]
- CCNE2 (114214197): G1/S-specific cyclin-E2 [K06626]
- CCNE1 (114224455): G1/S-specific cyclin-E1 [K06626]
- RAP1B (114214898): ras-related protein Rap-1b [K07836]
- RASD1 (114198216): RAS, dexamethasone-induced Ras-related protein 1 [K07843]
- ADCY1 (114213699): adenylate cyclase type 1 [K08041; EC 4.6.1.1]
- ADCY2 (114223681): adenylate cyclase type 2 [K08042; EC 4.6.1.1]
- ADCY3 (114205853): adenylate cyclase type 3 [K08043; EC 4.6.1.1]
- ADCY4 (114217911): adenylate cyclase type 4 [K08044; EC 4.6.1.1]
- ADCY5 (114199416): adenylate cyclase type 5 [K08045; EC 4.6.1.1]
- ADCY6 (114225777): adenylate cyclase type 6 [K08046; EC 4.6.1.1]
- 114202960: adenylate cyclase type 7 [K08047; EC 4.6.1.1]
- ADCY7 (114202963): adenylate cyclase type 7 [K08047; EC 4.6.1.1]
- ADCY8 (114211178): adenylate cyclase type 8 [K08048; EC 4.6.1.1]
- ADCY9 (114219898): adenylate cyclase type 9 isoform X1 [K08049; EC 4.6.1.1]
- NR5A1 (114212887): steroidogenic factor 1 [K08560]
- CREB5 (114221152): cyclic AMP-responsive element-binding protein 5 isoform X1 [K09047]
- CREB3L4 (114198708): cyclic AMP-responsive element-binding protein 3-like protein 4 isoform X1 [K09048]
- CREB3L2 (114211711): cyclic AMP-responsive element-binding protein 3-like protein 2 isoform X1 [K09048]
- CREB3L1 (114215177): cyclic AMP-responsive element-binding protein 3-like protein 1 [K09048]
- CREB3 (114218277): cyclic AMP-responsive element-binding protein 3 [K09048]
- CREB3L3 (114226347): cyclic AMP-responsive element-binding protein 3-like protein 3 isoform X1 [K09048]
- 114203954: cyclic AMP-dependent transcription factor ATF-6 beta [K09049]
- ATF6B (114203955): cyclic AMP-dependent transcription factor ATF-6 beta [K09049]
- ATF6B (114222060): cyclic AMP-dependent transcription factor ATF-6 beta isoform X1 [K09049]
- AHR (114220757): aryl hydrocarbon receptor [K09093]
- ARNT (114197246): aryl hydrocarbon receptor nuclear translocator [K09097]
- KMT2A (114211262): histone-lysine N-methyltransferase 2A isoform X1 [K09186; EC 2.1.1.354]
- KMT2D (114225810): histone-lysine N-methyltransferase 2D [K09187; EC 2.1.1.354]
- PBX1 (114210504): pre-B-cell leukemia transcription factor 1 [K09355]
- E2F2 (114203527): transcription factor E2F2-like [K09389]
- 114203528: transcription factor E2F2-like isoform X1 [K09389]
- AGT (114210362): angiotensinogen [K09821]
- USP8 (114206388): ubiquitin carboxyl-terminal hydrolase 8 isoform X1 [K11839; EC 3.4.19.12]
- LDLR (114197654): LOW QUALITY PROTEIN: low-density lipoprotein receptor [K12473]
- PDE11A (114224270): dual 3',5'-cyclic-AMP and -GMP phosphodiesterase 11A [K13298; EC 3.1.4.17, 3.1.4.35]
- SCARB1 (114203088): scavenger receptor class B member 1 [K13885]
- 114203089: scavenger receptor class B member 1 [K13885]
- NCEH1 (114207135): neutral cholesterol ester hydrolase 1 isoform X1 [K14349; EC 3.1.1.-]
- RBBP5 (114221929): COMPASS component SWD1 [K14961]
- WDR5 (114201010): COMPASS component SWD3 [K14963]
- WDR5B (114214843): COMPASS component SWD3 [K14963]
- MEN1 (114220417): menin [K14970]
- ORAI1 (114219084): calcium release-activated calcium channel protein 1 [K16056]
- 114202796: steroidogenic acute regulatory protein, mitochondrial [K16931]
- E2F1 (114220748): transcription factor E2F1 [K17454]
- AIP (114220491): AH receptor-interacting protein [K17767]
- AIPL1 (114225442): AH receptor-interacting protein [K17767]
- PDE8A (114198137): high affinity cAMP-specific and IBMX-insensitive 3',5'-cyclic phosphodiesterase 8A isoform X1 [K18437; EC 3.1.4.53]
- PDE8B (114217652): high affinity cAMP-specific and IBMX-insensitive 3',5'-cyclic phosphodiesterase 8B isoform X1 [K18437; EC 3.1.4.53]
- MRAP (114217609): melanocortin-2 receptor accessory protein [K22398]
- ARMC5 (114214319): armadillo repeat-containing protein 5 [K22499]
